cell wall > precursor synthesis > KDO pathway > CMP-KDO Synthetase
Eucalyptus grandis, MapMan bin assignment (MapMan 3, Phytozome 201)

Identifier: 10.1.12.4
Parent bin: cell wall > precursor synthesis > KDO pathway

Genes assigned to this bin (2):
- LOC104448434 (3-deoxy-manno-octulosonate cytidylyltransferase, mitochondrial)
- LOC104451508 (3-deoxy-manno-octulosonate cytidylyltransferase, mitochondrial)
